AGORA2 Enterococcus faecalis ERR1203931: Fructose and mannose metabolism
Organism: Enterococcus faecalis ERR1203931
11 reactions and 10 genes.

1. D-Fructose 1-Phosphate D-Glyceraldehyde-3-Phosphate-Lyase (FBA2), EC 4.1.2.13
   D-Fructose 1-phosphate <-> Dihydroxyacetone phosphate + D-Glyceraldehyde  (cytosol)
   Genes: ERR1203931.contigs.RAST.CDS.1520

2. Rhamnulose-1-phosphate aldolase (RMPA), EC 4.1.2.19
   L-Rhamnulose 1-phosphate <-> Dihydroxyacetone phosphate + (S)-lactaldehyde  (cytosol)
   Genes: ERR1203931.contigs.RAST.CDS.2681

3. Hexokinase (D-Mannose:ATP) (HEX4), EC 2.7.1.1, 2.7.1.7
   ATP + D-Mannose -> ADP + H+ + D-Mannose 6-phosphate  (cytosol)

4. Mannose-6-Phosphate Isomerase (MAN6PI), EC 5.3.1.8
   D-Mannose 6-phosphate <-> D-Fructose 6-phosphate  (cytosol)
   Genes: ERR1203931.contigs.RAST.CDS.2396

5. mannitol-1-phosphate 5-dehydrogenase (M1PD), EC 1.1.1.17
   D-Mannitol 1-phosphate + NAD+ <-> D-Fructose 6-phosphate + H+ + NADH  (cytosol)
   Genes: ERR1203931.contigs.RAST.CDS.2659

6. sorbitol-6-phosphate dehydrogenase (SBTPD), EC 1.1.1.140
   NAD+ + D-Sorbitol 6-phosphate <-> D-Fructose 6-phosphate + H+ + NADH  (cytosol)
   Genes: ERR1203931.contigs.RAST.CDS.1638

7. Phosphomannomutase (PMANM), EC 5.4.2.8
   D-Mannose 1-phosphate <-> D-Mannose 6-phosphate  (cytosol)
   Genes: ERR1203931.contigs.RAST.CDS.2283

8. L-rhamnose isomerase (RMI), EC 5.3.1.14
   L-Rhamnose <-> L-Rhamnulose  (cytosol)
   Genes: ERR1203931.contigs.RAST.CDS.2680

9. rhamnulokinase (RMK), EC 2.7.1.5
   ATP + L-Rhamnulose -> ADP + H+ + L-Rhamnulose 1-phosphate  (cytosol)
   Genes: ERR1203931.contigs.RAST.CDS.2679

10. xylose isomerase (XYLI2), EC 5.3.1.5
   D-glucose <-> D-Fructose  (cytosol)
   Genes: ERR1203931.contigs.RAST.CDS.431

11. Hexokinase (D-Fructose:ATP) (HEX7), EC 2.7.1.1, 2.7.1.4
   ATP + D-Fructose -> ADP + D-Fructose 6-phosphate + H+  (cytosol)
   Genes: ERR1203931.contigs.RAST.CDS.1484

Genes: ERR1203931.contigs.RAST.CDS.1520, ERR1203931.contigs.RAST.CDS.1484, ERR1203931.contigs.RAST.CDS.2659, ERR1203931.contigs.RAST.CDS.2396, ERR1203931.contigs.RAST.CDS.2283, ERR1203931.contigs.RAST.CDS.2680, ERR1203931.contigs.RAST.CDS.2679, ERR1203931.contigs.RAST.CDS.2681, ERR1203931.contigs.RAST.CDS.1638, ERR1203931.contigs.RAST.CDS.431